One subsystem of EMBL GEMs Lactobacillus xiangfangensis LMG 26013, a genome-scale metabolic model of Lactobacillus xiangfangensis LMG 26013: 5 reactions and 3 genes.
The model file names no subsystems; reactions are grouped by the subsystem or pathway that their identifiers have in BiGG, VMH, KEGG or MetaCyc, so a group may be only a fragment of its pathway.

1. Murein polymerizing transglycosylase
   2 Undecaprenyl-diphospho-N-acetylmuramoyl-(N-acetylglucosamine)-L-ala-D-glu-meso-2,6-diaminopimeloyl-D-ala-D-ala [cytosol] -> 2 H+ [cytosol] + 2 Undecaprenyl diphosphate [cytosol] + Two linked disacharide pentapeptide murein units (uncrosslinked, middle of chain) [periplasm]
   Genes: WP_057706691.1 or WP_057707092.1

2. Murein D,D-carboxypeptidase (murein5p5p) (periplasm), EC 3.4.16.4
   H2O + Two linked disacharide pentapeptide murein units (uncrosslinked, middle of chain) -> D-Alanine + Two linked disacharide pentapeptide and tetrapeptide murein units (uncrosslinked, middle of chain)  (periplasm)
   Genes: WP_057705278.1

3. Murein D,D-carboxypeptidase (murein5p4p) (periplasm), EC 3.4.16.4
   H2O + Two linked disacharide pentapeptide and tetrapeptide murein units (uncrosslinked, middle of chain) -> D-Alanine + Two linked disacharide tetrapeptide murein units (uncrosslinked, middle of chain)  (periplasm)
   Genes: WP_057705278.1

4. Murein L,D-carboxypeptidase (murein4p4p) (periplasm), EC 3.4.17.13
   H2O + Two linked disacharide tetrapeptide murein units (uncrosslinked, middle of chain) -> D-Alanine + Two linked disacharide tetrapeptide and tripeptide murein units (uncrosslinked, middle of chain)  (periplasm)

5. Murein L,D-carboxypeptidase (murein4p3p) (periplasm), EC 3.4.17.13
   H2O + Two linked disacharide tetrapeptide and tripeptide murein units (uncrosslinked, middle of chain) -> D-Alanine + Two linked disacharide tripeptide murein units (uncrosslinked, middle of chain)  (periplasm)

Genes: WP_057705278.1, WP_057706691.1, WP_057707092.1

Subsystem: Murein Biosynthesis